One subsystem of AGORA2 Enterococcus faecalis ERR2221234, a genome-scale metabolic model of Enterococcus faecalis ERR2221234, version 2.01: 23 reactions and 17 genes.

1. Carbamoyl-Phosphate Synthase (Glutamine-Hydrolysing), EC 6.3.5.5
   2 ATP + L-glutamine + H2O + Bicarbonate → 2 ADP + Carbamoyl phosphate + L-glutamate + 2 H+ + phosphate  (cytosol)
   Genes: ERR2221234.contigs.RAST.CDS.2391 and ERR2221234.contigs.RAST.CDS.2392

2. aspartate carbamoyltransferase, EC 2.1.3.2
   L-aspartate + Carbamoyl phosphate → N-Carbamoyl-L-aspartate + H+ + phosphate  (cytosol)
   Genes: ERR2221234.contigs.RAST.CDS.2394

3. Dihydroorotase, EC 3.5.2.3
   (S)-dihydroorotate + H2O ⇌ N-Carbamoyl-L-aspartate + H+  (cytosol)
   Genes: ERR2221234.contigs.RAST.CDS.2393

4. CTP Synthase (Glutamine), EC 6.3.4.2
   ATP + L-glutamine + H2O + UTP → ADP + CTP + L-glutamate + 2 H+ + phosphate  (cytosol)
   Genes: ERR2221234.contigs.RAST.CDS.1443

5. dihydoorotic acid dehydrogenase (quinone8), EC 1.3.5.2
   (S)-dihydroorotate + Ubiquinone-8 → Orotate + Ubiquinol-8  (cytosol)
   Genes: (ERR2221234.contigs.RAST.CDS.2389 or ERR2221234.contigs.RAST.CDS.903) and ERR2221234.contigs.RAST.CDS.2390

6. Orotidine-5-phosphate pyrophosphate phosphoribosyltransferase, EC 2.4.2.10
   Orotate + 5-Phospho-alpha-D-ribose 1-diphosphate → Orotidine 5-phosphate + Diphosphate  (cytosol)
   Genes: ERR2221234.contigs.RAST.CDS.2387

7. Orotidine-5-Phosphate Decarboxylase, EC 4.1.1.23
   H+ + Orotidine 5-phosphate → CO2 + UMP  (cytosol)
   Genes: ERR2221234.contigs.RAST.CDS.2388

8. dihydroorotic acid (menaquinone-8), EC 1.3.5.2
   (S)-dihydroorotate + Menaquinone 8 → Menaquinol 8 + Orotate  (cytosol)
   Genes: (ERR2221234.contigs.RAST.CDS.2389 or ERR2221234.contigs.RAST.CDS.903) and ERR2221234.contigs.RAST.CDS.2390

9. Uridine Kinase (ATP:Uridine), EC 2.7.1.213, 2.7.1.48
   ATP + Uridine → ADP + H+ + UMP  (cytosol)
   Genes: ERR2221234.contigs.RAST.CDS.546

10. cytidine kinase (dCTP:Cytidine), EC 2.7.1.48
   Cytidine + dCTP → CMP + dCDP + H+  (cytosol)
   Genes: ERR2221234.contigs.RAST.CDS.546

11. cytidine kinase (dUTP:Cytidine), EC 2.7.1.48
   Cytidine + dUTP → CMP + dUDP + H+  (cytosol)
   Genes: ERR2221234.contigs.RAST.CDS.546

12. cytidine kinase (dATP:Cytidine), EC 2.7.1.48
   Cytidine + dATP → CMP + dADP + H+  (cytosol)
   Genes: ERR2221234.contigs.RAST.CDS.546

13. cytidine kinase (dGTP:Cytidine), EC 2.7.1.48
   Cytidine + dGTP → CMP + dGDP + H+  (cytosol)
   Genes: ERR2221234.contigs.RAST.CDS.546

14. cytidine kinase (dTTP:Cytidine), EC 2.7.1.48
   Cytidine + dTTP → CMP + dTDP + H+  (cytosol)
   Genes: ERR2221234.contigs.RAST.CDS.546

15. uridine kinase (GTP:Uridine), EC 2.7.1.48
   GTP + Uridine → GDP + H+ + UMP  (cytosol)
   Genes: ERR2221234.contigs.RAST.CDS.546

16. uridine kinase (ITP:Uridine), EC 2.7.1.48
   ITP(3-) + Uridine → H+ + IDP(3-) + UMP  (cytosol)
   Genes: ERR2221234.contigs.RAST.CDS.546

17. uridine kinase (UTP:Uridine), EC 2.7.1.48
   Uridine + UTP → H+ + UDP + UMP  (cytosol)
   Genes: ERR2221234.contigs.RAST.CDS.546

18. uridine kinase (dCTP:Uridine), EC 2.7.1.48
   dCTP + Uridine → dCDP + H+ + UMP  (cytosol)
   Genes: ERR2221234.contigs.RAST.CDS.546

19. uridine kinase (dUTP:Uridine), EC 2.7.1.48
   dUTP + Uridine → dUDP + H+ + UMP  (cytosol)
   Genes: ERR2221234.contigs.RAST.CDS.546

20. uridine kinase (dATP:Uridine), EC 2.7.1.48
   dATP + Uridine → dADP + H+ + UMP  (cytosol)
   Genes: ERR2221234.contigs.RAST.CDS.546

21. uridine kinase (dGTP:Uridine), EC 2.7.1.48
   dGTP + Uridine → dGDP + H+ + UMP  (cytosol)
   Genes: ERR2221234.contigs.RAST.CDS.546

22. uridine kinase (dTTP:Uridine), EC 2.7.1.48
   dTTP + Uridine → dTDP + H+ + UMP  (cytosol)
   Genes: ERR2221234.contigs.RAST.CDS.546

23. yUMP synthetase, EC 4.2.1.70
   alpha-D-Ribose 5-phosphate + uracil ⇌ H2O + Pseudouridine 5-phosphate  (cytosol)
   Genes: (ERR2221234.contigs.RAST.CDS.1586 and (ERR2221234.contigs.RAST.CDS.2302 or ERR2221234.contigs.RAST.CDS.1063)) or (ERR2221234.contigs.RAST.CDS.2043 and unknown genes and ERR2221234.contigs.RAST.CDS.2397 and ERR2221234.contigs.RAST.CDS.1325 and unknown gene)

Subsystem: Pyrimidine synthesis